Protein homeostasis > autophagy > nucleation complexes > regulatory kinase component VPS15
Aegilops tauschii, MapMan bin assignment (PLAZA 5.0)

Identifier: 19.3.2.4
Parent bin: Protein homeostasis > autophagy > nucleation complexes

Genes assigned to this bin (1):
- AET6Gv20888100
